Oxidative phosphorylation in Thalassotalea litorea

Class: Energy metabolism. Proteins placed by automatic annotation (unreviewed entries).

Member: cytochrome-c oxidase (EC 7.1.1.9). Genes: ctaD (FE810_11160, A0A5R9IGH9), ccoN (FE810_06465, A0A5R9IP14)
  4 Fe(II)-[cytochrome c] + O2 + 8 H(+)(in) = 4 Fe(III)-[cytochrome c] + 2 H2O + 4 H(+)(out) [RHEA:11436]
Other members. Genes: ccoP (FE810_06480, A0A5R9IM30)
